Organism: Triticum aestivum
Source: MapMan bin assignment (PLAZA 5.0)

Genes assigned to this bin (3):
- LOC123103008 (signal recognition particle subunit SRP68)
- LOC123111158 (signal recognition particle subunit SRP68)
- LOC123120216 (signal recognition particle subunit SRP68)

MapMan bin: Protein translocation > endoplasmic reticulum > co-translational insertion system > SRP (signal recognition particle) complex > component SRP68
Identifier: 23.3.1.1.6
Parent bin: Protein translocation > endoplasmic reticulum > co-translational insertion system > SRP (signal recognition particle) complex
